# Predicted complex FAM186B-PNLIP-PNLIPRP2
Organism: Homo sapiens
Complex Portal accession: CPX-16201

Components:
1. PNLIP (Pancreatic triacylglycerol lipase, UniProt P16233)
2. PNLIPRP2 (Pancreatic lipase-related protein 2, UniProt P54317)
3. FAM186B (Protein FAM186B, UniProt Q8IYM0)

hu.MAP: huMAP3_10831.1
Evidence: machine learning method evidence used in automatic assertion (ECO:0008004)